# Base excision repair - Brachypodium distachyon (stiff brome)
KEGG pathway bdi03410
Organism: Brachypodium distachyon (stiff brome) (Eukaryotes > Plants > Monocots > Grass family)
The steps and any description are KEGG's general ones. This genome's genes are matched to them by orthology.
Class: Genetic Information Processing > Replication and repair

[Genes]
* 100836671: N-glycosylase/DNA lyase OGG1 [K03660; EC 3.2.2.-, 4.2.99.18]
* 100825895: putative DNA glycosylase At3g47830 [K10773; EC 3.2.2.-, 4.2.99.18]
* 100836192: endonuclease III homolog 1, chloroplastic isoform X1 [K10773; EC 3.2.2.-, 4.2.99.18]
* 100844435: uracil-DNA glycosylase, mitochondrial [K03648; EC 3.2.2.27]
* 100830675: adenine DNA glycosylase isoform X3 [K03575; EC 3.2.2.31]
* 100822861: DNA-3-methyladenine glycosylase [K03652; EC 3.2.2.21]
* 100825070: uncharacterized protein LOC100825070 isoform X2 [K10801; EC 3.2.2.-]
* 100844676: polynucleotide 3'-phosphatase ZDP isoform X1 [K08073; EC 3.1.3.32, 2.7.1.78]
* 100840189: tyrosyl-DNA phosphodiesterase 1 [K10862; EC 3.1.4.-]
* 100827137: DNA polymerase lambda [K03512; EC 2.7.7.7, 4.2.99.-]
* 100828525: poly [ADP-ribose] polymerase 1 [K24070; EC 2.4.2.30]
* 100846901: poly [ADP-ribose] polymerase 2 [K28005; EC 2.4.2.30]
* 100844295: poly [ADP-ribose] polymerase 3 [K10798; EC 2.4.2.-]
* 100844540: poly(ADP-ribose) glycohydrolase 1 isoform X1 [K07759; EC 3.2.1.143]
* 100839576: transcription factor bHLH140 [K10863; EC 3.6.1.70, 3.6.1.71, 3.6.1.72]
* 100823945: DNA-repair protein XRCC1 [K10803]
* 100827521: DNA polymerase delta catalytic subunit [K02327; EC 2.7.7.7]
* 100831775: DNA polymerase delta small subunit [K02328]
* 100831421: protein IWS1 homolog A [K03504]
* 100827592: DNA polymerase delta subunit 4 [K03505]
* 100836085: uncharacterized protein LOC100836085 [K03505]
* 100829409: DNA polymerase epsilon catalytic subunit A [K02324; EC 2.7.7.7]
* 100828214: DNA polymerase epsilon subunit B isoform X1 [K02325; EC 2.7.7.7]
* 104584736: DNA polymerase epsilon subunit 3 [K02326; EC 2.7.7.7]
* 100837914: proliferating cell nuclear antigen isoform X1 [K04802]
* 100838825: proliferating cell nuclear antigen isoform X2 [K04802]
* 100843467: proliferating cell nuclear antigen [K04802]
* 100841258: replication factor C subunit 1 [K10754]
* 100825772: replication factor C subunit 2 [K10755]
* 100829254: replication factor C subunit 4 [K10755]
* 100821930: replication factor C subunit 3 [K10756]
* 100835863: replication factor C subunit 3 [K10756]
* 100837911: replication factor C subunit 5 [K10756]
* 100821896: flap endonuclease 1-B [K04799; EC 3.1.-.-]
* 100826850: flap endonuclease 1-A [K04799; EC 3.1.-.-]
* 100843366: DNA ligase 1 [K10747; EC 6.5.1.1, 6.5.1.6, 6.5.1.7]
* 100825943: formamidopyrimidine-DNA glycosylase isoform X1 [K10563; EC 3.2.2.23, 4.2.99.18]
* 100833637: formamidopyrimidine-DNA glycosylase [K10563; EC 3.2.2.23, 4.2.99.18]
* 100823568: uncharacterized protein LOC100823568 [K01247; EC 3.2.2.21]
* 104582586: probable DNA-3-methyladenine glycosylase 2 [K01247; EC 3.2.2.21]
* 100824759: uncharacterized protein LOC100824759 [K01246; EC 3.2.2.20]
* 100826261: uncharacterized protein LOC100826261 [K01246; EC 3.2.2.20]
* 100828020: uncharacterized protein LOC100828020 [K01246; EC 3.2.2.20]
* 100832495: uncharacterized protein LOC100832495 [K01246; EC 3.2.2.20]
* 100836431: uncharacterized protein LOC100836431 [K01246; EC 3.2.2.20]
* 100841287: uncharacterized protein LOC100841287 [K01246; EC 3.2.2.20]
* 100837972: DNA-(apurinic or apyrimidinic site) lyase, chloroplastic [K01142; EC 3.1.11.2]
* 100838455: LOW QUALITY PROTEIN: DNA-(apurinic or apyrimidinic site) lyase, chloroplastic-like [K01142; EC 3.1.11.2]
* 100823216: DNA polymerase I A, chloroplastic [K02335; EC 2.7.7.7]
* 100833898: DNA polymerase I A, chloroplastic isoform X1 [K02335; EC 2.7.7.7]
